Alpha-ribazole biosynthesis in Nocardiopsis algeriensis

Class: Nucleoside biosynthesis. Proteins placed by automatic annotation (unreviewed entries).

Sub-pathway: alpha-ribazole from 5,6-dimethylbenzimidazole
Step 1 of 2: nicotinate-nucleotide--dimethylbenzimidazole phosphoribosyltransferase (EC 2.4.2.21). Genes: cobT (FHS13_000954, A0A841IJS6)
  5,6-dimethylbenzimidazole + nicotinate beta-D-ribonucleotide = alpha-ribazole 5'-phosphate + nicotinate + H(+) [RHEA:11196]
